N(7)-methylguanine-tRNA biosynthesis in Mycobacterium vicinigordonae

Class: tRNA modification. Proteins placed by automatic annotation (unreviewed entries).

Member: tRNA (guanine(46)-N(7))-methyltransferase (EC 2.1.1.33). Genes: trmB (H0P51_02580, A0A7D6E5Z6)
  guanosine(46) in tRNA + S-adenosyl-L-methionine = N(7)-methylguanosine(46) in tRNA + S-adenosyl-L-homocysteine [RHEA:42708]
